Transport of Mature Transcript to Cytoplasm

Organism: Gallus gallus
Source: Reactome R-GGA-72202; GO: mRNA export from nucleus (GO:0006406)

Inferred computationally, by protein orthology, from the curated human pathway; names of forms and residue numbers follow that pathway's proteins.

Parent pathway: Processing of Capped Intron-Containing Pre-mRNA
Contains the pathways:
- Transport of Mature mRNAs Derived from Intronless Transcripts
- Transport of Mature mRNA derived from an Intron-Containing Transcript

Participating genes (sub-pathways included) (44): AAAS, ALYREF, CASC3, EIF4A3, EIF4E, GLE1, LOC776067, MAGOH, NCBP1, NCBP2, NDC1, NUP107, NUP133, NUP153, NUP155, NUP160, NUP188, NUP205, NUP210, NUP214, NUP35, NUP37, NUP42, NUP43, NUP50, NUP54, NUP62CL, NUP85, NUP88, NUP93, NUP98, NXF1, NXT2, POLDIP3, POM121C, RAE1, RCJMB04_10d12, RNPS1, SEC13, SEH1L, SLBP, SRRM1, TPR, UPF3B